Lactobacillus sunkii strain CG_D (Tjmoutinho/Lactobacillus), a genome-scale metabolic model of Lentilactobacillus sunkii: subsystems with one or two reactions
The model file names no subsystems; reactions are grouped by the subsystem or pathway that their identifiers have in BiGG, VMH, KEGG or MetaCyc, so a group may be only a fragment of its pathway.

- H2O + LacCer <=> Galactose + Glucocerebroside in the cytosol. beta-D-Galactosyl-1,4-beta-D-glucosylceramide galactohydrolase (EC 3.2.1.23), encoded by 481719_._3_._peg_._817.
- H2O + LacCer <=> beta D-Galactose + Glucocerebroside in the cytosol. beta-D-Galactosyl-1,4-beta-D-glucosylceramide galactohydrolase (EC 3.2.1.23), encoded by 481719_._3_._peg_._817.
Subsystem: Sphingolipid metabolism

- H2O + NAD + trans-2-Methyl-5-isopropylhexa-2,5-dienal <=> NADH + 2 H+ + trans-2-Methyl-5-isopropylhexa-2,5-dienoic acid in the cytosol. trans-2-Methyl-5-isopropylhexa-2,5-dienal dehydrogenase (EC 1.2.1.-), encoded by 481719_._3_._peg_._1781.
- H2O + NAD + cis-2-Methyl-5-isopropylhexa-2,5-dienal <=> NADH + 2 H+ + cis-2-Methyl-5-isopropylhexa-2,5-dienoic acid in the cytosol. cis-2-Methyl-5-isopropylhexa-2,5-dienal dehydrogenase (EC 1.2.1.-), encoded by 481719_._3_._peg_._1781.
Subsystem: Limonene and pinene degradation

- S-Ribosylhomocysteine => Homocysteine + 4-5-dihydroxy-2-3-pentanedione in the cytosol. S-ribosylhomocysteine lyase (EC 4.4.1.21), encoded by 481719_._3_._peg_._1870.
Subsystem: S-adenosyl-L-methionine cycle I

- H2O + H+ + Guanosine <=> NH3 + Xanthosine in the cytosol. Guanosine aminohydrolase (EC 3.5.4.15), encoded by 481719_._3_._peg_._2482.
Subsystem: superpathway of purines degradation in plants

- Putrescine + Spermidine <=> 1,3-Propanediamine + Homospermidine in the cytosol. Spermidine:putrescine 4-aminobutyltransferase (propane-1,3-diamine-forming) (EC 2.5.1.44, 2.5.1.45), encoded by 481719_._3_._peg_._2419.
Subsystem: homospermidine biosynthesis

- H2O + PPi => 2 Phosphate + H+ in the cytosol. diphosphate phosphohydrolase (EC 3.6.1.1), encoded by 481719_._3_._peg_._2104.
Subsystem: (aminomethyl)phosphonate degradation

- 2 Putrescine <=> NH3 + Homospermidine in the cytosol. Putrescine:putrescine 4-aminobutyltransferase (ammonia-forming) (EC 2.5.1.44), encoded by 481719_._3_._peg_._2419.
Subsystem: Tropane, piperidine and pyridine alkaloid biosynthesis

- H2O + N-Acetyl-beta-alanine <=> Acetate + beta-Alanine in the cytosol. N-Acetyl-beta-alanine amidohydrolase (EC 3.5.1.21), encoded by 481719_._3_._peg_._1560.
- beta-Alanyl-CoA <=> NH3 + Acrylyl-CoA in the cytosol. beta-alanyl-CoA ammonia-lyase (acryloyl-CoA-forming) (EC 4.3.1.6), encoded by 481719_._3_._peg_._2530.
Subsystem: beta-Alanine metabolism

- CTP + Ciliatine <=> PPi + H+ + CMPciliatine in the cytosol. CTP:ethanolamine-phosphate cytidylyltransferase (EC 2.7.7.14), encoded by 481719_._3_._peg_._1606.
Subsystem: Phosphonate and phosphinate metabolism

- D-Mucic acid => H2O + 5-Dehydro-4-deoxy-D-glucarate in the cytosol. galactarate hydro-lyase (5-dehydro-4-deoxy-D-glucarate-forming) (EC 4.2.1.42), encoded by 481719_._3_._peg_._2422.
- Phosphate + H+ + GDP-L-galactose <=> GDP + L-Galactose 1-phosphate in the cytosol. rxn07493 (EC 2.7.7.-, 2.7.7.69), encoded by 481719_._3_._peg_._2048.
Subsystem: Ascorbate and aldarate metabolism

- ATP + Acetate <=> ADP + Acetylphosphate in the cytosol. ATP:acetate phosphotransferase (EC 2.7.2.1, 2.7.2.15), encoded by 481719_._3_._peg_._1270 or 481719_._3_._peg_._2668.
- Phosphate + Acetyl-CoA <=> CoA + Acetylphosphate in the cytosol. acetyl-CoA:phosphate acetyltransferase (EC 2.3.1.8), encoded by 481719_._3_._peg_._1442.
Subsystem: Taurine and hypotaurine metabolism

- NAD + 2-Deoxy-D-gluconate <=> NADH + H+ + 3-Dehydro-2-deoxy-D-gluconate in the cytosol. 2-deoxy-D-gluconate 3-dehydrogenase (EC 1.1.1.125), encoded by 481719_._3_._peg_._2629 or 481719_._3_._peg_._67 or 481719_._3_._peg_._72.
Subsystem: 2-deoxy-D-glucose 6-phosphate degradation

- H2O + Inositol 1-phosphate => Phosphate + L-Inositol in the cytosol. 1D-myo-Inositol 1-phosphate phosphohydrolase (EC 3.1.3.25), encoded by 481719_._3_._peg_._2508.
- H2O + Inositol 4-phosphate => Phosphate + L-Inositol in the cytosol. 1D-myo-Inositol 4-phosphate phosphohydrolase (EC 3.1.3.25), encoded by 481719_._3_._peg_._2508.
Subsystem: Inositol phosphate metabolism

- H2O + NAD + beta-Alanopine <=> NADH + Pyruvate + H+ + beta-Alanine in the cytosol. N-(D-1-carboxyethyl)-beta-alanine:NAD+ oxidoreductase (beta-alanine-forming) (EC 1.5.1.26), encoded by 481719_._3_._peg_._2051.
Subsystem: pyruvate fermentation to opines

- H2O + 2 H+ + Citrulline <=> CO2 + NH3 + Ornithine in the cytosol. L-Citrulline N5-carbamoyldihydrolase (EC 3.5.1.20), encoded by 481719_._3_._peg_._1041.
Subsystem: L-proline biosynthesis II (from arginine)

- UDP-N-acetyl-D-mannosamine + Undecaprenyl diphospho N-acetyl-glucosamine <=> UDP + N-Acetyl-beta-D-mannosaminyl-1,4-N-acetyl-D- glucosaminyldiphosphoundecaprenol in the cytosol. UDP-N-acetyl-D-mannosamine:N-acetyl-beta-D-glucosaminyldiphosphoundecaprenol beta-1,4-N-acetylmannosaminyltransferase (EC 2.4.1.187), encoded by 481719_._3_._peg_._1556.
Subsystem: poly(ribitol phosphate) wall teichoic acid biosynthesis I (B. subtilis)

- S-Adenosyl-L-methionine + Cycloartenol <=> S-Adenosyl-homocysteine + H+ + 24-Methylenecycloartanol in the cytosol. rxn07312 (EC 2.1.1.41), encoded by 481719_._3_._peg_._2050.
- S-Adenosyl-L-methionine + Zymosterol <=> S-Adenosyl-homocysteine + H+ + Fecosterol in the cytosol. S-Adenosyl-L-methionine:zymosterol C-methyltransferase (EC 2.1.1.41), encoded by 481719_._3_._peg_._2050.
Subsystem: Steroid biosynthesis

- 2 Sucrose <=> D-Glucose + 1F-beta-D-Fructosylsucrose in the cytosol. sucrose:sucrose 1'-beta-D-fructosyltransferase (EC 2.4.1.99), encoded by 481719_._3_._peg_._1555 or 481719_._3_._peg_._2346.
Subsystem: fructan biosynthesis

- Glycerol [cytosol] <=> Glycerol [extracellular]. glycerol transport in/out via diffusion reversible, encoded by 481719_._3_._peg_._2417.
Subsystem: glycerol degradation I

- ATP + Dephospho-CoA <=> Adenine + 2'-(5''-triphosphoribosyl)-3'-dephospho-CoA in the cytosol. ATP:3'-dephospho-CoA 5-triphosphoribosyltransferase (EC 2.4.2.52, 2.7.8.25), encoded by 481719_._3_._peg_._1176.
Subsystem: citrate lyase activation

- L-Arginine + Glyceraldehyde3-phosphate <=> Phosphate + H+ + L-N2-(2-Carboxyethyl)arginine in the cytosol. rxn03762 (EC 2.5.1.66), encoded by 481719_._3_._peg_._1186 or 481719_._3_._peg_._2572.
Subsystem: Clavulanic acid biosynthesis

- H2O + Benzamide => NH3 + Benzoate in the cytosol. Acylamide aminohydrolase (EC 3.5.1.4), encoded by 481719_._3_._peg_._814.
Subsystem: Aminobenzoate degradation

- NADP + 3-Hydroxybutanoyl-CoA <=> NADPH + 2 H+ + Acetoacetyl-CoA in the cytosol. (S)-3-Hydroxybutanoyl-CoA:NADP+ oxidoreductase (EC 1.1.1.157, 1.1.1.36), encoded by 481719_._3_._peg_._116 or 481719_._3_._peg_._58 or 481719_._3_._peg_._703.
Subsystem: acetyl-CoA fermentation to butanoate II

- H2O + Acetyl-CoA + Acetoacetyl-CoA => CoA + H+ + HMG-CoA in the cytosol. acetyl-CoA:acetoacetyl-CoA C-acetyltransferase (thioester-hydrolysing, carboxymethyl-forming) (EC 2.3.3.10, 4.1.3.5), encoded by 481719_._3_._peg_._1279.
Subsystem: Synthesis and degradation of ketone bodies

- 2 GSH + 15(S)-HPETE <=> H2O + Oxidized glutathione + 15(S)-HETE in the cytosol. Glutathione: 15-HPETE oxidoreductase (EC 1.11.1.9), encoded by 481719_._3_._peg_._1902.
- 2 GSH + 5(S)-HPETE <=> H2O + Oxidized glutathione + 5-HETE in the cytosol. Glutathione: 5-HPETE oxidoreductase (EC 1.11.1.9), encoded by 481719_._3_._peg_._1902.
Subsystem: Arachidonic acid metabolism

- CMP + 2 H+ + Plasmenylethanolamine <=> CDPethanolamine + 1-Alkenyl-2-acylglycerol in the cytosol. rxn07261 (EC 2.7.8.1), encoded by 481719_._3_._peg_._2455.
- CDPethanolamine + 1-Alkyl-2-acylglycerol <=> CMP + 2 H+ + 1-Alkyl-2-acylglycerophosphoethanolamine in the cytosol. CDPethanolamine:1-alkyl-2-acylglycerol ethanolaminephosphotransferase (EC 2.7.8.1), encoded by 481719_._3_._peg_._2455.
Subsystem: Ether lipid metabolism

- ATP + Lipoate <=> PPi + Lipoyl-AMP in the cytosol. ATP:lipoate adenylyltransferase (EC 2.7.7.63), encoded by 481719_._3_._peg_._1907 or 481719_._3_._peg_._2626 or 481719_._3_._peg_._2692 or 481719_._3_._peg_._2702 or 481719_._3_._peg_._291 or 481719_._3_._peg_._520.
Subsystem: Lipoic acid metabolism

- UDP-galactose + Undecaprenylphosphate <=> UMP + alpha-D-Galactosyl-diphosphoundecaprenol in the cytosol. UDP galactose:undecaprenyl-phosphate galactose phosphotransferase (EC 2.7.8.6), encoded by 481719_._3_._peg_._1683.
Subsystem: succinoglycan biosynthesis

- H2O + NAD + 1-Hydroxy-2-naphthaldehyde <=> NADH + 2 H+ + 1-Hydroxy-2-naphthoate in the cytosol. rxn03921 (EC 1.2.1.-), encoded by 481719_._3_._peg_._1781.
- H2O + NAD + o-Formylbenzoic acid <=> NADH + 2 H+ + Phthalate in the cytosol. 2-formylbenzoate:NAD+ oxidoreductase (EC 1.2.1.78), encoded by 481719_._3_._peg_._1781.
Subsystem: Polycyclic aromatic hydrocarbon degradation

- NAD + trans-3-Chloro-2-propene-1-ol <=> NADH + H+ + 3-Chloroallyl aldehyde in the cytosol. trans-3-Chloro-2-propene-1-ol:NAD+ oxidoreductase (EC 1.1.1.1), encoded by 481719_._3_._peg_._1124 or 481719_._3_._peg_._1125 or 481719_._3_._peg_._1457 or 481719_._3_._peg_._1599 or 481719_._3_._peg_._582 or 481719_._3_._peg_._904.
- NAD + cis-3-Chloro-2-propene-1-ol <=> NADH + H+ + cis-3-Chloroallyl aldehyde in the cytosol. cis-3-Chloro-2-propene-1-ol:NAD+ oxidoreductase (EC 1.1.1.1), encoded by 481719_._3_._peg_._1124 or 481719_._3_._peg_._1125 or 481719_._3_._peg_._1457 or 481719_._3_._peg_._1599 or 481719_._3_._peg_._582 or 481719_._3_._peg_._904.
Subsystem: Chloroalkane and chloroalkene degradation

- S-Adenosyl-L-methionine + Apigenin <=> S-Adenosyl-homocysteine + H+ + Acacetin in the cytosol. S-Adenosyl-L-methionine:5,7,4'-trihydroxyflavone 4'-O-methyltransferase (EC 2.1.1.75), encoded by 481719_._3_._peg_._1712 or 481719_._3_._peg_._897.
Subsystem: Flavone and flavonol biosynthesis

- H2O + Sedoheptulose 1,7-bisphosphate => Phosphate + Sedoheptulose7-phosphate in the cytosol. Sedoheptulose 1,7-bisphosphate 1-phosphohydrolase (EC 3.1.3.11, 3.1.3.37), encoded by 481719_._3_._peg_._2475 or 481719_._3_._peg_._76.
- Phosphate + D-fructose-6-phosphate => H2O + Acetylphosphate + D-Erythrose4-phosphate in the cytosol. D-fructose-6-phosphate D-erythrose-4-phosphate-lyase (adding phosphate; acetyl-phosphate-forming) (EC 4.1.2.22), encoded by 481719_._3_._peg_._1785 or 481719_._3_._peg_._2707.
Subsystem: Carbon fixation in photosynthetic organisms

- Isopentenyldiphosphate + Farnesyldiphosphate => PPi + H+ + trans,trans,cis-Geranylgeranyl diphosphate in the cytosol. Farnesyl diphosphate:Isopentenyl diphosphate farnesyl cistransferase (EC 2.5.1.-), encoded by 481719_._3_._peg_._1293.
Subsystem: rubber biosynthesis

- H2O + NADP + Nitrite <=> NADPH + H+ + Nitrate in the cytosol. nitrite:NADP+ oxidoreductase (EC 1.7.1.2, 1.7.1.3), encoded by 481719_._3_._peg_._287.
Subsystem: Nitrogen metabolism

- DMAPP + Leachianone G <=> PPi + H+ + Sophoraflavanone G in the cytosol. dimethylallyl-diphosphate:leachianone-G 2''-dimethylallyltransferase (EC 2.5.1.71), encoded by 481719_._3_._peg_._1574.
- DMAPP + Naringenin <=> PPi + H+ + Flavaprenin in the cytosol. dimethylallyl-diphosphate:naringenin 8-dimethylallyltransferase (EC 2.5.1.70), encoded by 481719_._3_._peg_._1918.
Subsystem: sophoraflavanone G biosynthesis

- NAD + 6-Phospho-D-gluconate <=> NADH + CO2 + D-Ribulose5-phosphate in the cytosol. rxn11040 (EC 1.1.1.343, 1.1.1.44), encoded by 481719_._3_._peg_._2686 or 481719_._3_._peg_._598.
Subsystem: heterolactic fermentation

- ADP [cytosol] + Phosphate [cytosol] + 4 H+ [extracellular] <=> H2O [cytosol] + ATP [cytosol] + 3 H+ [cytosol]. F(1)-ATPase (EC 3.6.3.14, 7.1.2.2), encoded by 481719_._3_._peg_._1180 and 481719_._3_._peg_._1181 and 481719_._3_._peg_._1182 and 481719_._3_._peg_._1183 and 481719_._3_._peg_._1184.
Subsystem: ATP biosynthesis

- L-Alanine <=> D-Alanine in the cytosol. alanine racemase (EC 5.1.1.1), encoded by 481719_._3_._peg_._2563 or 481719_._3_._peg_._1641.
- ATP + 2 D-Alanine => ADP + Phosphate + H+ + Ala-Ala in the cytosol. D-AlanineD-Alanine ligase (ADP-forming) (EC 6.3.2.4), no gene assigned.
Subsystem: D-Alanine metabolism

- L-Malate <=> H2O + Fumarate in the cytosol. (S)-malate hydro-lyase (fumarate-forming) (EC 4.2.1.2), encoded by 481719_._3_._peg_._716.
Subsystem: Citrate cycle (TCA cycle)

- CTP + KDO => PPi + H+ + CMP-KDO in the cytosol. CTP:3-deoxy-D-manno-octulosonate cytidylyltransferase (EC 2.7.7.38), encoded by 481719_._3_._peg_._1294.
Subsystem: Lipopolysaccharide biosynthesis

- D-Lactate + Ubiquinone-8 => Pyruvate + Ubiquinol-8 in the cytosol. D-lactate dehydrogenase (EC 1.1.-.-, 1.1.2.4, 1.1.5.-), encoded by 481719_._3_._peg_._1286 or 481719_._3_._peg_._1515 or 481719_._3_._peg_._1915.
Subsystem: superpathway of methylglyoxal degradation

- H2O + 2'-Hydroxybiphenyl-2-sulfinate <=> Sulfite + 2-Biphenylol in the cytosol. 2'-hydroxybiphenyl-2-sulfinate sulfohydrolase (EC 3.13.1.3), encoded by 481719_._3_._peg_._946.
Subsystem: dibenzothiophene desulfurization

- H2O + 3-Ketolactose <=> beta-D-Glucose + 3-Keto-beta-D-galactose in the cytosol. 3-Ketolactose galactohydrolase (EC 3.2.1.23), encoded by 481719_._3_._peg_._817.
Subsystem: lactose degradation II

- NAD + (Hydroxymethylphenyl)succinyl-CoA <=> NADH + H+ + Benzoylsuccinyl-CoA in the cytosol. (3S)-3-Hydroxyacyl-CoA:NAD+ oxidoreductase (EC 1.1.1.35), encoded by 481719_._3_._peg_._116 or 481719_._3_._peg_._161 or 481719_._3_._peg_._58 or 481719_._3_._peg_._703.
Subsystem: Toluene degradation

- Violaxanthin <=> Neoxanthin in the cytosol. violaxanthin-neoxanthin isomerase (epoxide-opening) (EC 5.3.99.9), encoded by 481719_._3_._peg_._1540 or 481719_._3_._peg_._2355 or 481719_._3_._peg_._334.
- 9'-cis-Neoxanthin <=> 9-cis-Violaxanthin in the cytosol. violaxanthin-neoxanthin isomerase (epoxide-opening) (EC 5.3.99.9), encoded by 481719_._3_._peg_._1540 or 481719_._3_._peg_._2355 or 481719_._3_._peg_._334.
Subsystem: Carotenoid biosynthesis

- (Z)-Phenylacetaldehyde oxime <=> H2O + Benzyl cyanide in the cytosol. (Z)-phenylacetaldehyde-oxime hydro-lyase (EC 4.99.1.7), encoded by 481719_._3_._peg_._2563.
Subsystem: Cyanoamino acid metabolism

- NADH + H+ + Chloral hydrate <=> H2O + NAD + Trichloroethanol in the cytosol. Trichloroethanol:NAD+ oxidoreductase (EC 1.1.1.1), encoded by 481719_._3_._peg_._1124 or 481719_._3_._peg_._1125 or 481719_._3_._peg_._1457 or 481719_._3_._peg_._1599 or 481719_._3_._peg_._582 or 481719_._3_._peg_._904.
Subsystem: Metabolism of xenobiotics by cytochrome P450

- CMP-N-acetylneuraminate + GM3 <=> CMP + H+ + GD3 in the cytosol. CMP-N-acetylneuraminate:alpha-N-acetylneuraminyl-2,3-beta-D-galactoside alpha-2,8-N-acetylneuraminyltransferase (EC 2.4.99.8), encoded by 481719_._3_._peg_._2144.
- H2O + GM1 <=> Galactose + GM2 in the cytosol. D-Galactosyl-N-acetyl-D-galactosaminyl-(N-acetylneuraminyl)-D- galactosyl-D-glucosylceramide galactohydrolase (EC 3.2.1.23), encoded by 481719_._3_._peg_._817.
Subsystem: Glycosphingolipid biosynthesis - ganglio series

- Homocysteine + S-Methyl-L-methionine <=> 2 L-Methionine + H+ in the cytosol. S-methylmethionine homocysteine transmethylase (EC 2.1.1.10), encoded by 481719_._3_._peg_._687 or 481719_._3_._peg_._688.
Subsystem: L-methionine salvage from L-homocysteine

- ATP + DMAPP <=> PPi + H+ + Isopentenyl-ATP in the cytosol. 2-Isopentenyl-diphosphate:ATP delta2-isopentenyltransferase (EC 2.5.1.-, 2.5.1.112), encoded by 481719_._3_._peg_._2096.
- ADP + DMAPP <=> PPi + H+ + Isopentenyl-ADP in the cytosol. 2-Isopentenyl-diphosphate:ADP delta2-isopentenyltransferase (EC 2.5.1.-, 2.5.1.112), encoded by 481719_._3_._peg_._2096.
Subsystem: Zeatin biosynthesis

- NADPH + H+ + N2-Acetyl-L-aminoadipyl-delta-phosphate => NADP + Phosphate + N2-Acetyl-L-aminoadipate semialdehyde in the cytosol. rxn04658 (EC 1.2.1.-), encoded by 481719_._3_._peg_._1781.
Subsystem: L-lysine biosynthesis V

- Farnesyldiphosphate <=> PPi + H+ + alpha-Farnesene in the cytosol. (2E,6E)-farnesyl-diphosphate lyase [(3E,6E)-alpha-farnesene-forming] (EC 4.2.3.46), encoded by 481719_._3_._peg_._1959.
Subsystem: Sesquiterpenoid and triterpenoid biosynthesis

- PRPP + 5-FU <=> PPi + 5-Fluorouridine monophosphate in the cytosol. 5-fluorouridine monophosphate:diphosphate phospho-alpha-D-ribosyl-transferase (EC 2.4.2.10), encoded by 481719_._3_._peg_._1829.
- H2O + H+ + 5'-Deoxy-5-fluorocytidine <=> NH3 + Doxifluridine in the cytosol. 5'-deoxy-5-fluorocytidine aminohydrolase (EC 3.5.4.5), encoded by 481719_._3_._peg_._2147.
Subsystem: Drug metabolism - other enzymes

- H2O + Acrylamide => NH3 + Acrylate in the cytosol. AMID5 (EC 3.5.1.4), encoded by 481719_._3_._peg_._814.
Subsystem: Styrene degradation

- CO2 + 2-Oxobutyrate <=> H+ + Methyloxaloacetate in the cytosol. methyloxaloacetate carboxy-lyase (2-oxobutanoate-forming) (EC 4.1.1.3), encoded by 481719_._3_._peg_._2068.
Subsystem: C5-Branched dibasic acid metabolism

- O2 + 2 p-hydroxyphenylpyruvate <=> 2 CO2 + 2 4-Hydroxyphenylacetate in the cytosol. 4-Hydroxyphenylpyruvate:oxygen oxidoreductase (decarboxylating) (EC 1.2.3.13), encoded by 481719_._3_._peg_._1038 or 481719_._3_._peg_._1150 or 481719_._3_._peg_._247 or 481719_._3_._peg_._2632.
- NAD + 3,4-Dihydroxyphenylethyleneglycol <=> NADH + H+ + 3,4-Dihydroxymandelaldehyde in the cytosol. 3,4-Dihydroxyphenylethyleneglycol:NAD+ oxidoreductase (EC 1.1.1.1), encoded by 481719_._3_._peg_._1124 or 481719_._3_._peg_._1125 or 481719_._3_._peg_._1457 or 481719_._3_._peg_._1599 or 481719_._3_._peg_._582 or 481719_._3_._peg_._904.
Subsystem: Tyrosine metabolism

- ATP + Sedoheptulose7-phosphate <=> ADP + H+ + Sedoheptulose 1,7-bisphosphate in the cytosol. ATP:Sedoheptulose 7-phosphate 1-phosphotransferase (EC 2.7.1.11), encoded by 481719_._3_._peg_._1396 or 481719_._3_._peg_._850.
Subsystem: sedoheptulose bisphosphate bypass

- NADP + D-glucose-6-phosphate <=> NADPH + H+ + 6-phospho-D-glucono-1-5-lactone in the cytosol. D-glucose-6-phosphate:NADP+ 1-oxidoreductase (EC 1.1.1.363, 1.1.1.49), encoded by 481719_._3_._peg_._597.
Subsystem: pentose phosphate pathway (oxidative branch) I

- D-Arabinonate <=> H2O + 2-Dehydro-3-deoxy-D-xylonate in the cytosol. D-Arabinonate hydro-lyase (EC 4.2.1.5), encoded by 481719_._3_._peg_._214.
Subsystem: superpathway of pentose and pentitol degradation

- S-Adenosyl-homocysteine + H+ + BET => S-Adenosyl-L-methionine + Dimethylglycine in the cytosol. S-adenosyl-L-methionine:N,N-dimethylglycine N-methyltransferase (EC 2.1.1.-, 2.1.1.157, 2.1.1.161), no gene assigned.
- S-Adenosyl-homocysteine + H+ + Dimethylglycine => S-Adenosyl-L-methionine + Sarcosine in the cytosol. S-adenosyl-L-methionine:sarcosine N-methyltransferase (EC 2.1.1.-, 2.1.1.156, 2.1.1.157), no gene assigned.
Subsystem: glycine betaine biosynthesis IV (from glycine)

- UDP-N-acetylglucosamine + Undecaprenylphosphate => UMP + Undecaprenyl diphospho N-acetyl-glucosamine in the cytosol. UDP-N-acetyl-D-glucosamine:undecaprenyl-phosphate N-acetyl-D-glucosamine phosphotransferase (EC 2.7.8.33), no gene assigned.
Subsystem: enterobacterial common antigen biosynthesis

- NAD + CoA + 3MOP => NADH + CO2 + 2-Methylbutyryl-CoA in the cytosol. (S)-3-methyl-2-oxopentanoate:NAD+ 2-oxidoreductase (CoA-methylbutanoylating) (EC 1.2.1.-, 1.2.1.25), no gene assigned.
Subsystem: L-isoleucine degradation I

- NAD + CoA + 4MOP => NADH + CO2 + Isovaleryl-CoA in the cytosol. 4-methyl-2-oxopentanoate:NAD+ oxidoreductase (CoA-mehtylpropanoylating) (EC 1.2.1.25), no gene assigned.
Subsystem: L-leucine degradation I